Pathway: Amino sugar and nucleotide sugar metabolism - Spiroplasma turonicum
KEGG pathway stur00520
Organism: Spiroplasma turonicum (Prokaryotes > Bacteria > Mycoplasmatota > Spiroplasma)
The steps and any description are KEGG's general ones. This genome's genes are matched to them by orthology.
Class: Metabolism > Glycan biosynthesis and metabolism

## UDP-Glc biosynthesis, Glc => UDP-Glc (module M00549, partly present)
1. alpha-D-Glucose => alpha-D-Glucose 6-phosphate. ATP + alpha-D-Glucose <=> ADP + alpha-D-Glucose 6-phosphate (R01786, EC 2.7.1.2). Catalysed by glucokinase: STURON_00300.
2. alpha-D-Glucose 6-phosphate <=> D-Glucose 1-phosphate. D-Glucose 1-phosphate <=> alpha-D-Glucose 6-phosphate (R00959, EC 5.4.2.2). Catalysed by phosphoglucomutase: manB (STURON_00823).
3. D-Glucose 1-phosphate <=> UDP-glucose. Reaction R00289. No gene is listed for this step.

## Further reactions
- D-Fructose 6-phosphate <=> D-Mannose 6-phosphate. D-Mannose 6-phosphate <=> D-Fructose 6-phosphate (R00772, EC 5.3.1.8). Catalysed by mannose-6-phosphate isomerase: manA (STURON_0085).
- D-Glucosamine 6-phosphate => D-Fructose 6-phosphate. D-Glucosamine 6-phosphate + H2O <=> D-Fructose 6-phosphate + Ammonia (R00765, EC 3.5.99.6). Catalysed by glucosamine-6-phosphate deaminase: nagB (STURON_00969).
- Chitin => N-Acetyl-D-glucosamine. Chitin + H2O <=> N-Acetyl-D-glucosamine + Chitin (R01206, EC 3.2.1.14). Catalysed by chitinase: STURON_00732; bifunctional chitinase/lysozyme: STURON_00534, STURON_00543.
- N-Acetyl-D-mannosamine 6-phosphate <=> N-Acetyl-D-glucosamine 6-phosphate. N-Acetyl-D-glucosamine 6-phosphate <=> N-Acetyl-D-mannosamine 6-phosphate (R02087, EC 5.1.3.9). Catalysed by N-acylglucosamine-6-phosphate 2-epimerase: nanE (STURON_00706).
- N-Acetyl-D-glucosamine 6-phosphate => D-Glucosamine 6-phosphate. N-Acetyl-D-glucosamine 6-phosphate + H2O <=> D-Glucosamine 6-phosphate + Acetate (R02059, EC 3.5.1.25). Catalysed by N-acetylglucosamine-6-phosphate deacetylase: nagA (STURON_00393).
- N-Acetyl-D-glucosamine => N-Acetyl-D-glucosamine 6-phosphate. Protein N(pi)-phospho-L-histidine + N-Acetyl-D-glucosamine <=> Protein histidine + N-Acetyl-D-glucosamine 6-phosphate (R05199, EC 2.7.1.193). Catalysed by sugar PTS system EIIA component: crr (STURON_00103); N-acetylglucosamine PTS system EIICBA or EIICB component: nagE (STURON_00913).
- Chitin => Chitobiose. Chitin + H2O <=> Chitobiose + Chitin (R02334, EC 3.2.1.14). Catalysed by chitinase: STURON_00732; bifunctional chitinase/lysozyme: STURON_00534, STURON_00543.
- N-Acetylmuramate => N-Acetylmuramic acid 6-phosphate. N-Acetylmuramate + Protein N(pi)-phospho-L-histidine <=> N-Acetylmuramic acid 6-phosphate + Protein histidine (R08559, EC 2.7.1.192). Catalysed by sugar PTS system EIIA component: crr.
- alpha-D-Glucose 6-phosphate <=> beta-D-Fructose 6-phosphate (R02740, EC 5.3.1.9). Catalysed by glucose-6-phosphate isomerase: pgi (STURON_00222).
- alpha-D-Glucose 6-phosphate <=> D-Fructose 6-phosphate (R13199, EC 5.3.1.9). Catalysed by glucose-6-phosphate isomerase: pgi.
- D-Fructose => D-Fructose 6-phosphate. ATP + D-Fructose <=> ADP + D-Fructose 6-phosphate (R00760, EC 2.7.1.4). Catalysed by fructokinase: scrK (STURON_00451).
- D-Glucose => alpha-D-Glucose 6-phosphate. Protein N(pi)-phospho-L-histidine + D-Glucose <=> Protein histidine + alpha-D-Glucose 6-phosphate (R02738, EC 2.7.1.199). Catalysed by sugar PTS system EIIA component: crr; glucose PTS system EIICB or EIICBA component: ptsG (STURON_00405), ptsG1 (STURON_00785).
